Proteasomal Pup-dependent pathway in Mycolicibacterium diernhoferi

Class: Protein degradation. Proteins placed by automatic annotation (unreviewed entries).

Other members. Genes: pup (CRI78_13795, A0A1Q4HJG0), prcA (CRI78_13785, A0A1Q4HJK6), CRI78_13800 (A0A1Q4HJM6), pafA (CRI78_13780, A0A2A7NTH5)
